1858794.9 (emmamglass/ProbioticsAndWomensHealth): phytyl diphosphate biosynthesis
Organism: Mycobacterium talmoniae
3 reactions and 3 genes.
The model file names no subsystems; reactions are grouped by the subsystem or pathway that their identifiers have in BiGG, VMH, KEGG or MetaCyc, so a group may be only a fragment of its pathway.
Identifiers like rpd:RPD_3745 are KEGG genes, often of other species, which seem to stand in for this genome's matching genes.

1. RXN-7658, EC 1.3.1.-
   NADPH + H+ + Geranylgeranyl diphosphate ⇌ Dihydrogeranylgeranyl diphosphate + NADP  (cytosol)
   Genes: rpd:RPD_3745 or tsy:THSYN_31555 or ttp:E6P07_13125

2. RXN-7659, EC 1.3.1.-
   NADPH + H+ + Dihydrogeranylgeranyl diphosphate ⇌ NADP + Tetrahydrogeranylgeranyl diphosphate  (cytosol)
   Genes: rpd:RPD_3745 or tsy:THSYN_31555 or ttp:E6P07_13125

3. RXN-7660, EC 1.3.1.-
   Tetrahydrogeranylgeranyl diphosphate + NADPH + H+ ⇌ Phytyl diphosphate + NADP  (cytosol)
   Genes: rpd:RPD_3745 or tsy:THSYN_31555 or ttp:E6P07_13125